# Nucleotide metabolism > pyrimidines

Organism: Avicennia marina
Source: MapMan bin assignment (PLAZA 5.0)

Nucleotide metabolism > pyrimidines > de novo biosynthesis (12):
- MSTRG.14456
- MSTRG.22380
- MSTRG.24196
- MSTRG.4281
- MSTRG.10112
- MSTRG.21670
- MSTRG.16383
- MSTRG.18117
- MSTRG.21306
- MSTRG.2686
- MSTRG.16992
- MSTRG.20521

Nucleotide metabolism > pyrimidines > salvage pathway (6):
- MSTRG.14508
- MSTRG.15815
- MSTRG.24089
- MSTRG.3082
- MSTRG.5635
- MSTRG.7019

Nucleotide metabolism > pyrimidines > phosphotransfers (6):
MSTRG.17101, MSTRG.20656, MSTRG.2670, MSTRG.27186, MSTRG.4967, MSTRG.4968

Nucleotide metabolism > pyrimidines > catabolism (13):
- MSTRG.12695
- MSTRG.12697
- MSTRG.15742
- MSTRG.17772
- MSTRG.18451
- MSTRG.18468
- MSTRG.19521
- MSTRG.20102
- MSTRG.5286
- MSTRG.5522
- MSTRG.6051
- MSTRG.9025
- MSTRG.9351

Identifier: 6.2
Parent bin: Nucleotide metabolism
Child terms with annotated genes: Nucleotide metabolism > pyrimidines > de novo biosynthesis (12); Nucleotide metabolism > pyrimidines > salvage pathway (6); Nucleotide metabolism > pyrimidines > phosphotransfers (6); Nucleotide metabolism > pyrimidines > catabolism (13)
